# Hematopoietic cell lineage - Puma concolor (puma)
KEGG pathway pcoo04640
Organism: Puma concolor (puma) (Eukaryotes > Animals > Mammals > Carnivora)
Genes are placed on KEGG's reference pathway by orthology. The organism may not use every step.
Class: Organismal Systems > Immune system

Blood-cell development progresses from a hematopoietic stem cell (HSC), which can undergo either self-renewal or differentiation into a multilineage committed progenitor cell: a common lymphoid progenitor (CLP) or a common myeloid progenitor (CMP). A CLP gives rise to the lymphoid lineage of white blood cells or leukocytes-the natural killer (NK) cells and the T and B lymphocytes. A CMP gives rise to the myeloid lineage, which comprises the rest of the leukocytes, the erythrocytes (red blood cells), and the megakaryocytes that produce platelets important in blood clotting. Cells undergoing these differentiation process express a stage- and lineage-specific set of surface markers. Therefore cellular stages are identified by the specific expression patterns of these genes.

## Genes
- DNTT (112854664): DNA nucleotidylexotransferase isoform X1 [K00977; EC 2.7.7.31]
- CD38 (112858986): ADP-ribosyl cyclase/cyclic ADP-ribose hydrolase 1 [K01242; EC 3.2.2.6, 2.4.99.20]
- MME (112849307): neprilysin [K01389; EC 3.4.24.11]
- TNF (112853630): tumor necrosis factor [K03156]
- CD55 (112857822): complement decay-accelerating factor isoform X1 [K04006]
- CD59 (112865298): CD59 glycoprotein [K04008]
- CR2 (112857686): complement receptor type 1 [K04011]
- IL1A (112864204): interleukin-1 alpha [K04383]
- IL1R1 (112868908): interleukin-1 receptor type 1 isoform X1 [K04386]
- IL1R2 (112868843): interleukin-1 receptor type 2 isoform X1 [K04387]
- CD14 (112860205): monocyte differentiation antigen CD14 [K04391]
- IL1B (112864068): interleukin-1 beta [K04519]
- IL3 (112860682): interleukin-3 [K04736]
- IL3RA (112871662): interleukin-3 receptor subunit alpha [K04737]
- IL6R (112851720): LOW QUALITY PROTEIN: interleukin-6 receptor subunit alpha [K05055]
- IL11RA (112871232): interleukin 11 receptor alpha [K05056]
- CSF3R (112863097): granulocyte colony-stimulating factor receptor [K05061]
- CSF2RA (112871663): granulocyte-macrophage colony-stimulating factor receptor subunit alpha [K05066]
- 112871705: granulocyte-macrophage colony-stimulating factor receptor subunit alpha-like [K05066]
- IL5RA (112858319): interleukin-5 receptor subunit alpha [K05067]
- IL2RA (112867999): interleukin-2 receptor subunit alpha [K05068]
- IL4R (112856560): interleukin-4 receptor subunit alpha [K05071]
- IL7R (112861072): interleukin-7 receptor subunit alpha isoform X1 [K05072]
- IL9R (112860031): interleukin-9 receptor [K05073]
- EPOR (112852281): erythropoietin receptor [K05079]
- CSF1R (112860488): macrophage colony-stimulating factor 1 receptor [K05090; EC 2.7.10.1]
- KIT (112858022): mast/stem cell growth factor receptor Kit [K05091; EC 2.7.10.1]
- IL6 (112866659): interleukin-6 [K05405]
- IL11 (112850933): interleukin-11 [K05417]
- CSF3 (112854147): granulocyte colony-stimulating factor [K05423]
- CSF2 (112861409): granulocyte-macrophage colony-stimulating factor [K05427]
- IL5 (112861258): interleukin-5 [K05428]
- IL4 (112861021): interleukin-4 [K05430]
- IL7 (112859431): interleukin-7 isoform X1 [K05431]
- CSF1 (112871949): macrophage colony-stimulating factor 1 isoform X1 [K05453]
- FLT3LG (112850804): LOW QUALITY PROTEIN: fms-related tyrosine kinase 3 ligand [K05454]
- KITLG (112863299): kit ligand [K05461]
- CD44 (112866089): CD44 antigen isoform X1 [K06256]
- CD36 (112866567): platelet glycoprotein 4 [K06259]
- GP5 (112849903): platelet glycoprotein V [K06260]
- GP1BB (112870303): platelet glycoprotein Ib beta chain [K06262]
- GP9 (112858906): platelet glycoprotein IX [K06263]
- 112851670: T-cell surface glycoprotein CD1a-like [K06448]
- 112851671: T-cell surface glycoprotein CD1a-like [K06448]
- 112851733: T-cell surface glycoprotein CD1a-like [K06448]
- 112851737: T-cell surface glycoprotein CD1a-like [K06448]
- 112851738: T-cell surface glycoprotein CD1c-like isoform X1 [K06448]
- 112851749: T-cell surface glycoprotein CD1b-like [K06448]
- CD2 (112871946): T-cell surface antigen CD2 [K06449]
- CD3D (112865955): T-cell surface glycoprotein CD3 delta chain isoform X1 [K06450]
- CD3E (112865851): T-cell surface glycoprotein CD3 epsilon chain [K06451]
- CD3G (112865849): LOW QUALITY PROTEIN: T-cell surface glycoprotein CD3 gamma chain [K06452]
- CD4 (112867903): LOW QUALITY PROTEIN: T-cell surface glycoprotein CD4 [K06454]
- CD5 (112851866): T-cell surface glycoprotein CD5 [K06455]
- CD7 (112864633): T-cell antigen CD7 [K06457]
- CD8B (112864235): T-cell surface glycoprotein CD8 beta chain [K06459]
- CD9 (112867911): CD9 antigen [K06460]
- ITGAM (112856162): integrin alpha-M-like [K06461]
- CD19 (112856966): B-lymphocyte antigen CD19 [K06465]
- MS4A1 (112852192): B-lymphocyte antigen CD20-like isoform X1 [K06466]
- CD22 (112851268): B-cell receptor CD22 [K06467]
- 112851191: myeloid cell surface antigen CD33-like isoform X1 [K06473]
- CD34 (112857818): hematopoietic progenitor cell antigen CD34 [K06474]
- ITGA2B (112853975): LOW QUALITY PROTEIN: integrin alpha-IIb [K06476]
- ITGA1 (112860928): integrin alpha-1 [K06480]
- ITGA2 (112860252): integrin alpha-2 [K06481]
- ITGA3 (112852652): integrin alpha-3 [K06482]
- ITGA4 (112870107): integrin alpha-4 [K06483]
- ITGA5 (112867444): integrin alpha-5 [K06484]
- ITGA6 (112871999): integrin alpha-6 isoform X1 [K06485]
- ITGB3 (112862191): LOW QUALITY PROTEIN: integrin beta-3 [K06493]
- FCGR1A (112872287): high affinity immunoglobulin gamma Fc receptor I isoform X1 [K06498]
- TFRC (112849595): transferrin receptor protein 1 [K06503]
- GYPA (112859096): glycophorin-A isoform X1 [K06575]
- 112862042: HLA class II histocompatibility antigen, DO alpha chain [K06752]
- 112862071: HLA class II histocompatibility antigen, DM beta chain [K06752]
- 112862094: HLA class II histocompatibility antigen, DM alpha chain [K06752]
- 112862131: HLA class II histocompatibility antigen, DP beta 1 chain [K06752]
- 112862364: HLA class II histocompatibility antigen, DO beta chain-like [K06752]
- 112862858: LOW QUALITY PROTEIN: HLA class II histocompatibility antigen, DP alpha 1 chain-like [K06752]
- 112862859: LOW QUALITY PROTEIN: HLA class II histocompatibility antigen, DRB1-10 beta chain-like [K06752]
- 112862863: HLA class II histocompatibility antigen, DR alpha chain [K06752]
- THPO (112850179): LOW QUALITY PROTEIN: thrombopoietin [K06854]
- ANPEP (112855456): LOW QUALITY PROTEIN: aminopeptidase N [K11140; EC 3.4.11.2]
